MapMan bin: Cytoskeleton organisation > microtubular network > microtubule Tubulin heterodimer formation
Species: Elaeis guineensis
Database: MapMan bin assignment (PLAZA 5.0)
Identifier: 20.1.2
Parent bin: Cytoskeleton organisation > microtubular network
Child terms with annotated genes: Cytoskeleton organisation > microtubular network > microtubule Tubulin heterodimer formation > gamma-Tubulin Ring Complex (gamma-TuRC) (9); Cytoskeleton organisation > microtubular network > microtubule Tubulin heterodimer formation > Augmin gamma-Tubulin Ring Complex recruiting complex (13); Cytoskeleton organisation > microtubular network > microtubule Tubulin heterodimer formation > CCT-interacting tubulin folding cofactor (PLP3) (2)

Cytoskeleton organisation > microtubular network > microtubule Tubulin heterodimer formation > gamma-Tubulin Ring Complex (gamma-TuRC) (9):
p5.00_sc00036_p0214, p5.00_sc00009_p0015, p5.00_sc00211_p0040, p5.00_sc00066_p0017, p5.00_sc00138_p0004, p5.00_sc00084_p0108, p5.00_sc00112_p0023, p5.00_sc00009_p0052, p5.00_sc00019_p0090

Cytoskeleton organisation > microtubular network > microtubule Tubulin heterodimer formation > Augmin gamma-Tubulin Ring Complex recruiting complex (13):
- p5.00_sc00020_p0202
- p5.00_sc00288_p0006
- p5.00_sc00005_p0227
- p5.00_sc00288_p0005
- p5.00_sc00037_p0165
- p5.00_sc00027_p0022
- p5.00_sc00034_p0190
- p5.00_sc00040_p0016
- p5.00_sc00014_p0167
- p5.00_sc00146_p0018
- p5.00_sc00288_p0007
- p5.00_sc00019_p0114
- p5.00_sc00221_p0012

Cytoskeleton organisation > microtubular network > microtubule Tubulin heterodimer formation > CCT-interacting tubulin folding cofactor (PLP3) (2):
p5.00_sc00054_p0054, p5.00_sc00031_p0020
